One subsystem of EMBL GEMs Mycobacterium fortuitum CT6, a genome-scale metabolic model of Mycobacterium fortuitum CT6: 9 reactions and 10 genes.
The model file names no subsystems; reactions are grouped by the subsystem or pathway that their identifiers have in BiGG, VMH, KEGG or MetaCyc, so a group may be only a fragment of its pathway.

- Sedoheptulose 1,7-bisphosphate <-> Dihydroxyacetone phosphate + D-Erythrose 4-phosphate in the cytosol. Sedoheptulose 1,7-bisphosphate D-glyceraldehyde-3-phosphate-lyase (EC 4.1.2.13), encoded by OF855_RS15835.
- Glyceraldehyde 3-phosphate + Sedoheptulose 7-phosphate <-> D-Erythrose 4-phosphate + D-Fructose 6-phosphate in the cytosol. Transaldolase (EC 2.2.1.2), encoded by WP_003880844.1.
- D-Erythrose 4-phosphate + D-Xylulose 5-phosphate <-> D-Fructose 6-phosphate + Glyceraldehyde 3-phosphate in the cytosol. Transketolase (EC 2.2.1.1), encoded by tkt.
- Alpha-D-Ribose 5-phosphate + D-Xylulose 5-phosphate <-> Glyceraldehyde 3-phosphate + Sedoheptulose 7-phosphate in the cytosol. Transketolase (EC 2.2.1.1), encoded by tkt.
- D-Glucose 6-phosphate + Nicotinamide adenine dinucleotide phosphate <-> 6-phospho-D-glucono-1,5-lactone + H+ + Nicotinamide adenine dinucleotide phosphate - reduced in the cytosol. Glucose 6-phosphate dehydrogenase (EC 1.1.1.49), encoded by zwf or WP_054601388.1.
- 6-phospho-D-glucono-1,5-lactone + H2O -> 6-Phospho-D-gluconate + H+ in the cytosol. 6-phosphogluconolactonase (EC 3.1.1.31), encoded by pgl.
- 6-Phospho-D-gluconate + Nicotinamide adenine dinucleotide phosphate -> CO2 + Nicotinamide adenine dinucleotide phosphate - reduced + D-Ribulose 5-phosphate in the cytosol. Phosphogluconate dehydrogenase (EC 1.1.1.44), encoded by WP_054600650.1 or WP_054602427.1.
- D-Ribulose 5-phosphate <-> D-Xylulose 5-phosphate in the cytosol. Ribulose 5-phosphate 3-epimerase (EC 5.1.3.1), encoded by WP_003880809.1.
- Alpha-D-Ribose 5-phosphate <-> D-Ribulose 5-phosphate in the cytosol. Ribose-5-phosphate isomerase (EC 5.3.1.6), encoded by OF855_RS20205.

Genes: OF855_RS15835, zwf, WP_054601388.1, WP_054600650.1, WP_054602427.1, pgl, WP_003880809.1, OF855_RS20205, WP_003880844.1, tkt

Subsystem: Pentose phosphate pathway